LPS lipid A biosynthesis in Amycolatopsis vastitatis

Class: Bacterial outer membrane biogenesis. Proteins placed by automatic annotation (unreviewed entries).

Member: UDP-N-acetylglucosamine diphosphorylase (EC 2.7.7.23); glucosamine-1-phosphate N-acetyltransferase (EC 2.3.1.157). Genes: glmU (CF165_23225, A0A229T355)
  N-acetyl-alpha-D-glucosamine 1-phosphate + UTP + H(+) = UDP-N-acetyl-alpha-D-glucosamine + diphosphate [RHEA:13509]
  alpha-D-glucosamine 1-phosphate + acetyl-CoA = N-acetyl-alpha-D-glucosamine 1-phosphate + CoA + H(+) [RHEA:13725]
